Organism: Heliobacterium mobile. Proteins placed by automatic annotation (unreviewed entries).

Sub-pathway: phosphatidylethanolamine from CDP-diacylglycerol
Step 2 of 2: phosphatidylserine decarboxylase (EC 4.1.1.65). Genes: psd (GJ688_03720, A0A6I3SGX1)
  a 1,2-diacyl-sn-glycero-3-phospho-L-serine + H(+) = a 1,2-diacyl-sn-glycero-3-phosphoethanolamine + CO2 [RHEA:20828]

Pathway: phosphatidylethanolamine biosynthesis (phospholipid metabolism) in Heliobacterium mobile.
